Pathway: Glutathione metabolism - Desulfolithobacter dissulfuricans
KEGG pathway ddu00480
Organism: Desulfolithobacter dissulfuricans (Prokaryotes > Bacteria > Thermodesulfobacteriota > Desulfolithobacter)
The steps and any description are KEGG's general ones. This genome's genes are matched to them by orthology.
Class: Metabolism > Metabolism of other amino acids

[Reactions]
5-Oxoproline => L-Glutamate. ATP + 5-Oxoproline + 2 H2O <=> ADP + Orthophosphate + L-Glutamate (R00251, EC 3.5.2.9). Catalysed by 5-oxoprolinase (ATP-hydrolysing): oplaH (GF1_04470).
Glutathione => Cys-Gly + L-Glutamate. Glutathione + H2O <=> Cys-Gly + L-Glutamate (R00494, EC 3.4.19.13). Catalysed by gamma-glutamyltranspeptidase / glutathione hydrolase: ggt (GF1_08450).
Cys-Gly => Glycine + L-Cysteine. Cys-Gly + H2O <=> L-Cysteine + Glycine (R00899, EC 3.4.11.1, 3.4.11.2). Catalysed by leucyl aminopeptidase: pepA (GF1_12850); aminopeptidase N: pepN (GF1_18470).
Glutathione + L-Amino acid => (5-L-Glutamyl)-L-amino acid + Cys-Gly. Glutathione + L-Amino acid <=> Cys-Gly + (5-L-Glutamyl)-L-amino acid (R01262, EC 2.3.2.2). Catalysed by gamma-glutamyltranspeptidase / glutathione hydrolase: ggt.
R-S-Glutathione => R-S-Cysteinylglycine + L-Glutamate. R-S-Glutathione + H2O <=> R-S-Cysteinylglycine + L-Glutamate (R03916, EC 2.3.2.2). Catalysed by gamma-glutamyltranspeptidase / glutathione hydrolase: ggt.
R-S-Cysteinylglycine => S-Substituted L-cysteine + Glycine. R-S-Cysteinylglycine + H2O <=> S-Substituted L-cysteine + Glycine (R04951, EC 3.4.11.1, 3.4.11.2). Catalysed by leucyl aminopeptidase: pepA; aminopeptidase N: pepN.
NADP+ => NADPH. Isocitrate + NADP+ <=> 2-Oxoglutarate + CO2 + NADPH + H+ (R00267, EC 1.1.1.42). Catalysed by isocitrate dehydrogenase: icd (GF1_32410).
NADP+ => NADPH. beta-D-Glucose 6-phosphate + NADP+ <=> D-Glucono-1,5-lactone 6-phosphate + NADPH + H+ (R02736, EC 1.1.1.363, 1.1.1.49). Catalysed by glucose-6-phosphate 1-dehydrogenase: zwf (GF1_11500).
